Organism: Terribacillus aidingensis. Proteins placed by automatic annotation (unreviewed entries).

Sub-pathway: 7,8-dihydroneopterin triphosphate from GTP
Step 1 of 1: GTP cyclohydrolase I (EC 3.5.4.16). Genes: folE2 (SAMN05421503_1525, A0A285NLG6)
  GTP + H2O = 7,8-dihydroneopterin 3'-triphosphate + formate + H(+) [RHEA:17473]

Pathway: 7,8-dihydroneopterin triphosphate biosynthesis (cofactor biosynthesis) in Terribacillus aidingensis.
